Glycine biosynthesis in Paraburkholderia panacisoli

Class: Amino-acid biosynthesis. Proteins placed by automatic annotation (unreviewed entries).

Sub-pathway: glycine from L-serine
Step 1 of 1: glycine hydroxymethyltransferase (EC 2.1.2.1). Genes: glyA (FVF58_27425, A0A5B0GTT4), glyA (FVF58_22720, A0A5B0GYZ6), glyA (FVF58_16425, A0A5B0H900)
  (6R)-5,10-methylene-5,6,7,8-tetrahydrofolate + glycine + H2O = (6S)-5,6,7,8-tetrahydrofolate + L-serine [RHEA:15481]
